Fatty acid biosynthesis in Caenorhabditis briggsae
Subsystem of Path2Models BMID000000141088, a genome-scale metabolic model of Caenorhabditis briggsae. It holds 45 reactions and 14 genes.
The model assigns no subsystems; reactions are grouped by the KEGG pathway of their KEGG reaction, so a group may be only a fragment of its pathway. Arrows are two-way because the pipeline did not curate directions.

1. Hexadecanoyl-[acyl-carrier protein:malonyl-CoA C-acyltransferase(decarboxylating, oxoacyl- and enoyl-reducing and thioester-hydrolysing), EC 1.3.1.10, 2.3.1.85
   H(+) + trans-Hexadec-2-enoyl-[acp] + NADPH ⇌ NADP(+) + palmitoyl-[acyl-carrier protein]  (intracellular)
   Genes: CBG12408
   KEGG R04970

2. R07762, EC 2.3.1.179, 2.3.1.199, 2.3.1.41
   CO(2) + 3-Oxostearoyl-[acp] + holo-[acyl-carrier protein] ⇌ carboxyacetyl-[acyl-carrier protein] + palmitoyl-[acyl-carrier protein]  (intracellular)
   Genes: CBG03789
   KEGG R07762

3. Oleoyl-[acyl-carrier protein] hydrolase, EC 2.3.1.85, 3.1.2.14
   H2O + palmitoyl-[acyl-carrier protein] ⇌ H(+) + palmitate + holo-[acyl-carrier protein]  (intracellular)
   Genes: CBG12408
   KEGG R01706

4. R08159, EC 3.1.2.14
   H2O + myristoyl-[acyl-carrier protein] ⇌ H(+) + myristate + holo-[acyl-carrier protein]  (intracellular)
   Genes: CBG12408
   KEGG R08159

5. Tetradecanoyl-[acyl-carrier protein]:malonyl-[acyl-carrier-protein] C-acyltransferase (decarboxylating), EC 2.3.1.179, 2.3.1.180, 2.3.1.41, 2.3.1.85, 2.3.1.86
   CO(2) + 3-oxopalmitoyl-[acyl-carrier protein] + holo-[acyl-carrier protein] ⇌ carboxyacetyl-[acyl-carrier protein] + myristoyl-[acyl-carrier protein]  (intracellular)
   Genes: CBG03789 or CBG12408
   KEGG R04968

6. dodecanoyl-[acyl-carrier-protein]:malonyl-[acyl-carrier-protein] C-acyltransferase (decarboxylating), EC 2.3.1.179, 2.3.1.180, 2.3.1.41, 2.3.1.85, 2.3.1.86
   CO(2) + 3-Oxotetradecanoyl-[acp] + holo-[acyl-carrier protein] ⇌ carboxyacetyl-[acyl-carrier protein] + a dodecanoyl-[acp]  (intracellular)
   Genes: CBG03789 or CBG12408
   KEGG R04726

7. Dodecanoyl-[acyl-carrier protein]: malonyl-CoA C-acyltransferase(decarboxylating, oxoacyl- and enoyl-reducing and thioester-hydrolysing), EC 1.3.1.10, 2.3.1.85
   H(+) + trans-Dodec-2-enoyl-[acp] + NADPH ⇌ NADP(+) + a dodecanoyl-[acp]  (intracellular)
   Genes: CBG12408
   KEGG R04725

8. Dodecanoyl-[acyl-carrier protein]:malonyl-CoA C-acyltransferase(decarboxylating, oxoacyl- and enoyl-reducing), EC 1.3.1.9, 2.3.1.86
   H(+) + NADH(2-) + trans-Dodec-2-enoyl-[acp] ⇌ a dodecanoyl-[acp] + NAD(+)  (intracellular)
   Genes: CBG12408
   KEGG R04724

9. R07765, EC 1.3.1.93
   H(+) + NADH(2-) + (2E)-Octadecenoyl-[acp] ⇌ Octadecanoyl-[acyl-carrier protein] + NAD(+)  (intracellular)
   Genes: CBG11196
   KEGG R07765

10. Acyl-[acyl-carrier-protein],hydrogen-donor:oxygen oxidoreductase, EC 1.14.19.2
   Oleoyl-[acyl-carrier protein] + 2 H2O + an oxidized electron acceptor ⇌ Octadecanoyl-[acyl-carrier protein] + AH2 + dioxygen  (intracellular)
   Genes: CBG06190 or CBG24633
   KEGG R03370

11. Hexadecanoyl-[acyl-carrier protein]:malonyl-CoA C-acyltransferase(decarboxylating, oxoacyl- and enoyl-reducing), EC 1.3.1.9, 2.3.1.86
   H(+) + NADH(2-) + trans-Hexadec-2-enoyl-[acp] ⇌ NAD(+) + palmitoyl-[acyl-carrier protein]  (intracellular)
   Genes: CBG12408
   KEGG R04969

12. Tetradecanoyl-[acyl-carrier protein]:malonyl-CoA C-acyltransferase(decarboxylating, oxoacyl- and enoyl-reducing), EC 1.3.1.9, 2.3.1.86
   H(+) + NADH(2-) + trans-Tetradec-2-enoyl-[acp] ⇌ myristoyl-[acyl-carrier protein] + NAD(+)  (intracellular)
   Genes: CBG12408
   KEGG R04966

13. Tetradecanoyl-[acyl-carrier protein]:malonyl-CoA C-acyltransferase(decarboxylating, oxoacyl- and enoyl-reducing and thioester-hydrolysing), EC 1.3.1.10, 2.3.1.85
   H(+) + trans-Tetradec-2-enoyl-[acp] + NADPH ⇌ NADP(+) + myristoyl-[acyl-carrier protein]  (intracellular)
   Genes: CBG12408
   KEGG R04967

14. (3R)-3-Hydroxypalmitoyl-[acyl-carrier-protein]:NADP+ oxidoreductase, EC 1.1.1.100, 2.3.1.85, 2.3.1.86
   H(+) + 3-oxopalmitoyl-[acyl-carrier protein] + NADPH ⇌ (3R)-3-Hydroxypalmitoyl-[acyl-carrier protein] + NADP(+)  (intracellular)
   Genes: CBG12408
   KEGG R04543

15. (3R)-3-Hydroxypalmitoyl-[acyl-carrier-protein] hydro-lyase, EC 2.3.1.85, 2.3.1.86, 4.2.1.59, 4.2.1.61
   H2O + trans-Hexadec-2-enoyl-[acp] ⇌ (3R)-3-Hydroxypalmitoyl-[acyl-carrier protein]  (intracellular)
   Genes: CBG12408
   KEGG R04544

16. (3R)-3-Hydroxytetradecanoyl-[acyl-carrier-protein]:NADP+ oxidoreductase, EC 1.1.1.100, 2.3.1.85, 2.3.1.86
   H(+) + 3-Oxotetradecanoyl-[acp] + NADPH ⇌ (3R)-3-Hydroxytetradecanoyl-[acyl-carrier protein] + NADP(+)  (intracellular)
   Genes: CBG12408
   KEGG R04566

17. (3R)-3-Hydroxypalmitoyl-[acyl-carrier-protein] hydro-lyase, EC 2.3.1.85, 2.3.1.86, 4.2.1.59, 4.2.1.61
   H2O + trans-Tetradec-2-enoyl-[acp] ⇌ (3R)-3-Hydroxytetradecanoyl-[acyl-carrier protein]  (intracellular)
   Genes: CBG12408
   KEGG R04568

18. (3R)-3-Hydroxydodecanoyl-[acyl-carrier-protein]:NADP+ oxidoreductase, EC 1.1.1.100, 2.3.1.85, 2.3.1.86
   H(+) + 3-Oxododecanoyl-[acp] + NADPH ⇌ (R)-3-Hydroxydodecanoyl-[acp] + NADP(+)  (intracellular)
   Genes: CBG12408
   KEGG R04964

19. (3R)-3-Hydroxybutanoyl-[acyl-carrier-protein] hydro-lyase, EC 2.3.1.85, 2.3.1.86, 4.2.1.58, 4.2.1.59, 4.2.1.60, 4.2.1.61
   H2O + trans-Dodec-2-enoyl-[acp] ⇌ (R)-3-Hydroxydodecanoyl-[acp]  (intracellular)
   Genes: CBG12408
   KEGG R04965

20. Decanoyl-[acyl-carrier protein]:malonyl-CoA C-acyltransferase(decarboxylating, oxoacyl- and enoyl-reducing and thioester-hydrolysing), EC 1.3.1.10, 2.3.1.85
   H(+) + trans-Dec-2-enoyl-[acp] + NADPH ⇌ decanoyl-[acyl-carrier protein] + NADP(+)  (intracellular)
   Genes: CBG12408
   KEGG R04962

21. Decanoyl-[acyl-carrier protein]:malonyl-[acyl-carrier-protein] C-acyltransferase (decarboxylating), EC 2.3.1.179, 2.3.1.180, 2.3.1.41, 2.3.1.85, 2.3.1.86
   CO(2) + 3-Oxododecanoyl-[acp] + holo-[acyl-carrier protein] ⇌ decanoyl-[acyl-carrier protein] + carboxyacetyl-[acyl-carrier protein]  (intracellular)
   Genes: CBG03789 or CBG12408
   KEGG R04963

22. Decanoyl-[acyl-carrier protein]:malonyl-CoA C-acyltransferase(decarboxylating, oxoacyl- and enoyl-reducing), EC 1.3.1.9, 2.3.1.86
   H(+) + NADH(2-) + trans-Dec-2-enoyl-[acp] ⇌ decanoyl-[acyl-carrier protein] + NAD(+)  (intracellular)
   Genes: CBG12408
   KEGG R04961

23. Octanoyl-[acyl-carrier protein]:malonyl-CoA C-acyltransferase(decarboxylating, oxoacyl- and enoyl-reducing), EC 1.3.1.9, 2.3.1.86
   H(+) + NADH(2-) + trans-Oct-2-enoyl-[acp] ⇌ NAD(+) + octanoyl-[acyl-carrier protein]  (intracellular)
   Genes: CBG12408
   KEGG R04958

24. Hexanoyl-[acyl-carrier protein]:malonyl-CoA C-acyltransferase(decarboxylating, oxoacyl- and enoyl-reducing), EC 1.3.1.9, 2.3.1.86
   H(+) + NADH(2-) + trans-Hex-2-enoyl-[acp] ⇌ Hexanoyl-[acp] + NAD(+)  (intracellular)
   Genes: CBG12408
   KEGG R04955

25. hexanoyl-[acyl-carrier protein]:malonyl-[acyl-carrier-protein] C-acyltransferase (decarboxylating), EC 2.3.1.179, 2.3.1.180, 2.3.1.41, 2.3.1.85, 2.3.1.86
   CO(2) + 3-Oxooctanoyl-[acp] + holo-[acyl-carrier protein] ⇌ carboxyacetyl-[acyl-carrier protein] + Hexanoyl-[acp]  (intracellular)
   Genes: CBG03789 or CBG12408
   KEGG R04957

26. Hexanoyl-[acyl-carrier protein]:oxoacyl- and enoyl-reducing and thioester-hydrolysing), EC 1.3.1.10, 2.3.1.85
   H(+) + trans-Hex-2-enoyl-[acp] + NADPH ⇌ Hexanoyl-[acp] + NADP(+)  (intracellular)
   Genes: CBG12408
   KEGG R04956

27. (3R)-3-Hydroxydecanoyl-[acyl-carrier-protein]:NADP+ oxidoreductase, EC 1.1.1.100, 2.3.1.85, 2.3.1.86
   H(+) + 3-Oxodecanoyl-[acp] + NADPH ⇌ (3R)-3-Hydroxydecanoyl-[acyl-carrier protein] + NADP(+)  (intracellular)
   Genes: CBG12408
   KEGG R04534

28. (3R)-3-Hydroxybutanoyl-[acyl-carrier-protein] hydro-lyase, EC 2.3.1.85, 2.3.1.86, 4.2.1.58, 4.2.1.59, 4.2.1.60, 4.2.1.61
   H2O + trans-Dec-2-enoyl-[acp] ⇌ (3R)-3-Hydroxydecanoyl-[acyl-carrier protein]  (intracellular)
   Genes: CBG12408
   KEGG R04535

29. Octanoyl-[acyl-carrier protein]:malonyl-CoA C-acyltransferase(decarboxylating, oxoacyl- and enoyl-reducing and thioester-hydrolysing), EC 1.3.1.10, 2.3.1.85
   H(+) + trans-Oct-2-enoyl-[acp] + NADPH ⇌ NADP(+) + octanoyl-[acyl-carrier protein]  (intracellular)
   Genes: CBG12408
   KEGG R04959

30. (3R)-3-Hydroxyoctanoyl-[acyl-carrier-protein]:NADP+ oxidoreductase, EC 1.1.1.100, 2.3.1.85, 2.3.1.86
   H(+) + 3-Oxooctanoyl-[acp] + NADPH ⇌ (3R)-3-Hydroxyoctanoyl-[acyl-carrier protein] + NADP(+)  (intracellular)
   Genes: CBG12408
   KEGG R04536

31. (3R)-3-Hydroxybutanoyl-[acyl-carrier-protein] hydro-lyase, EC 2.3.1.85, 2.3.1.86, 4.2.1.58, 4.2.1.59, 4.2.1.61
   H2O + trans-Oct-2-enoyl-[acp] ⇌ (3R)-3-Hydroxyoctanoyl-[acyl-carrier protein]  (intracellular)
   Genes: CBG12408
   KEGG R04537

32. (3R)-3-Hydroxyhexanoyl-[acyl-carrier-protein]:NADP+ oxidoreductase, EC 1.1.1.100, 2.3.1.85, 2.3.1.86
   H(+) + 3-Oxohexanoyl-[acp] + NADPH ⇌ (R)-3-Hydroxyhexanoyl-[acp] + NADP(+)  (intracellular)
   Genes: CBG12408
   KEGG R04953

33. (3R)-3-Hydroxybutanoyl-[acyl-carrier-protein] hydro-lyase, EC 2.3.1.85, 2.3.1.86, 4.2.1.58, 4.2.1.59
   H2O + trans-Hex-2-enoyl-[acp] ⇌ (R)-3-Hydroxyhexanoyl-[acp]  (intracellular)
   Genes: CBG12408
   KEGG R04954

34. Butyryl-[acyl-carrier protein]:malonyl-CoA C-acyltransferase(decarboxylating, oxoacyl- and enoyl-reducing and thioester-hydrolysing), EC 1.3.1.10
   H(+) + But-2-enoyl-[acyl-carrier protein] + NADPH ⇌ Butyryl-[acp] + NADP(+)  (intracellular)
   Genes: CBG12408
   KEGG R04430

35. butyryl-[acyl-carrier protein]:malonyl-[acyl-carrier-protein] C-acyltransferase (decarboxylating), EC 2.3.1.179, 2.3.1.180, 2.3.1.41, 2.3.1.85, 2.3.1.86
   CO(2) + 3-Oxohexanoyl-[acp] + holo-[acyl-carrier protein] ⇌ carboxyacetyl-[acyl-carrier protein] + Butyryl-[acp]  (intracellular)
   Genes: CBG03789 or CBG12408
   KEGG R04952

36. Butyryl-[acyl-carrier protein]:malonyl-CoA C-acyltransferase(decarboxylating, oxoacyl- and enoyl-reducing), EC 1.3.1.9, 2.3.1.86
   H(+) + NADH(2-) + But-2-enoyl-[acyl-carrier protein] ⇌ Butyryl-[acp] + NAD(+)  (intracellular)
   Genes: CBG12408
   KEGG R04429

37. Octanoyl-[acyl-carrier protein]:malonyl-[acyl-carrier-protein] C-acyltransferase (decarboxylating), EC 2.3.1.179, 2.3.1.180, 2.3.1.41, 2.3.1.85, 2.3.1.86
   CO(2) + 3-Oxodecanoyl-[acp] + holo-[acyl-carrier protein] ⇌ carboxyacetyl-[acyl-carrier protein] + octanoyl-[acyl-carrier protein]  (intracellular)
   Genes: CBG03789 or CBG12408
   KEGG R04960

38. Acyl-[acyl-carrier-protein]:malonyl-[acyl-carrier-protein] C-acyltransferase (decarboxylating), EC 2.3.1.179, 2.3.1.180, 2.3.1.41, 2.3.1.85, 2.3.1.86
   acetyl-[acyl-carrier protein] + carboxyacetyl-[acyl-carrier protein] ⇌ acetoacetyl-[acyl-carrier protein] + CO(2) + holo-[acyl-carrier protein]  (intracellular)
   Genes: CBG12408 or CBG03789
   KEGG R04355

39. Malonyl-CoA:[acyl-carrier-protein] S-malonyltransferase, EC 2.3.1.0, 2.3.1.39, 2.3.1.85, 2.3.1.86
   CoA + carboxyacetyl-[acyl-carrier protein] ⇌ malonyl-CoA(5-) + holo-[acyl-carrier protein]  (intracellular)
   Genes: CBG12408
   KEGG R01626

40. acetyl-CoA:[acyl-carrier-protein] S-acetyltransferase, EC 2.3.1.179, 2.3.1.180, 2.3.1.38, 2.3.1.41, 2.3.1.85, 2.3.1.86
   CoA + acetyl-[acyl-carrier protein] ⇌ acetyl-CoA(4-) + holo-[acyl-carrier protein]  (intracellular)
   Genes: CBG12408
   KEGG R01624

41. Acetyl-CoA:carbon-dioxide ligase (ADP-forming), EC 6.4.1.2
   H(+) + malonyl-CoA(5-) + ADP + phosphate ⇌ acetyl-CoA(4-) + ATP + bicarbonate  (intracellular)
   Genes: CBG07699
   KEGG R00742

42. (3R)-3-Hydroxybutanoyl-[acyl-carrier protein]:NADP+ oxidoreductase, EC 1.1.1.100, 2.3.1.85, 2.3.1.86
   H(+) + acetoacetyl-[acyl-carrier protein] + NADPH ⇌ NADP(+) + (3R)-3-Hydroxybutanoyl-[acyl-carrier protein]  (intracellular)
   Genes: CBG12408
   KEGG R04533

43. (3R)-3-Hydroxybutanoyl-[acyl-carrier-protein] hydro-lyase, EC 4.2.1.58, 4.2.1.59
   H2O + But-2-enoyl-[acyl-carrier protein] ⇌ (3R)-3-Hydroxybutanoyl-[acyl-carrier protein]  (intracellular)
   Genes: CBG12408
   KEGG R04428

44. Palmitate:CoA ligase (AMP-forming), EC 6.2.1.12, 6.2.1.3
   diphosphate(3-) + AMP + palmitoyl-CoA ⇌ palmitate + CoA + ATP  (intracellular)
   Genes: CBG04390 or CBG05109 or CBG08359 or CBG12133 or CBG14783 or CBG15311 or CBG18981
   KEGG R01280

45. R07764, EC 4.2.1.134
   H2O + (2E)-Octadecenoyl-[acp] ⇌ 3-Hydroxyoctadecanoyl-[acp]  (intracellular)
   Genes: CBG19031
   KEGG R07764